EMBL GEMs Parapedobacter indicus RK1: Purine and Pyrimidine Biosynthesis
Organism: Parapedobacter indicus RK1
23 reactions and 20 genes.
The model file names no subsystems; reactions are grouped by the subsystem or pathway that their identifiers have in BiGG, VMH, KEGG or MetaCyc, so a group may be only a fragment of its pathway.

- L-Aspartate + GTP + IMP → N6-(1,2-Dicarboxyethyl)-AMP + GDP + 2 H+ + Phosphate in the cytosol. Adenylosuccinate synthase (EC 6.3.4.4), encoded by WP_090624172.1.
- N6-(1,2-Dicarboxyethyl)-AMP ⇌ AMP + Fumarate in the cytosol. Adenylsuccinate lyase (EC 4.3.2.2), encoded by WP_090631506.1.
- (S)-2-[5-Amino-1-(5-phospho-D-ribosyl)imidazole-4-carboxamido]succinate ⇌ 5-Amino-1-(5-Phospho-D-ribosyl)imidazole-4-carboxamide + Fumarate in the cytosol. Adenylosuccinate lyase (EC 4.3.2.2), encoded by WP_090631506.1.
- 10-Formyltetrahydrofolate + 5-Amino-1-(5-Phospho-D-ribosyl)imidazole-4-carboxamide ⇌ 5-Formamido-1-(5-phospho-D-ribosyl)imidazole-4-carboxamide + 5,6,7,8-Tetrahydrofolate in the cytosol. Phosphoribosylaminoimidazolecarboxamide formyltransferase (EC 2.1.2.3), encoded by WP_090626365.1.
- H2O + IMP ⇌ 5-Formamido-1-(5-phospho-D-ribosyl)imidazole-4-carboxamide in the cytosol. IMP cyclohydrolase (EC 3.5.4.10), encoded by WP_090626365.1.
- 10-Formyltetrahydrofolate + N1-(5-Phospho-D-ribosyl)glycinamide ⇌ N2-Formyl-N1-(5-phospho-D-ribosyl)glycinamide + H+ + 5,6,7,8-Tetrahydrofolate in the cytosol. Phosphoribosylglycinamide formyltransferase (EC 2.1.2.2), encoded by WP_090626364.1.
- ATP + N2-Formyl-N1-(5-phospho-D-ribosyl)glycinamide + L-Glutamine + H2O → ADP + 2-(Formamido)-N1-(5-phospho-D-ribosyl)acetamidine + L-Glutamate + H+ + Phosphate in the cytosol. Phosphoribosylformylglycinamidine synthase (EC 6.3.5.3), encoded by WP_090623924.1 or WP_090625946.1.
- ATP + 2-(Formamido)-N1-(5-phospho-D-ribosyl)acetamidine → ADP + 5-amino-1-(5-phospho-D-ribosyl)imidazole + 2 H+ + Phosphate in the cytosol. Phosphoribosylaminoimidazole synthase (EC 6.3.3.1), encoded by WP_090623538.1.
- L-Aspartate + Carbamoyl phosphate → N-Carbamoyl-L-aspartate + H+ + Phosphate in the cytosol. Aspartate carbamoyltransferase (EC 2.1.3.2), encoded by WP_090623274.1.
- (S)-Dihydroorotate + H2O ⇌ N-Carbamoyl-L-aspartate + H+ in the cytosol. Dihydroorotase (EC 3.5.2.3), encoded by WP_090625275.1 or WP_090629198.1.
- ATP + L-Glutamine + H2O + UTP → ADP + CTP + L-Glutamate + 2 H+ + Phosphate in the cytosol. CTP synthase (glutamine) (EC 6.3.4.2), encoded by WP_090631996.1.
- (S)-Dihydroorotate + Ubiquinone-8 → Orotate + Ubiquinol-8 in the cytosol. Dihydoorotic acid dehydrogenase (quinone8), encoded by WP_090628918.1.
- Orotidine 5'-phosphate + Diphosphate ⇌ Orotate + 5-Phospho-alpha-D-ribose 1-diphosphate in the cytosol. Orotate phosphoribosyltransferase (EC 2.4.2.10), encoded by WP_090629266.1.
- L-Glutamine + H2O + 5-Phospho-alpha-D-ribose 1-diphosphate → L-Glutamate + Diphosphate + 5-Phospho-beta-D-ribosylamine in the cytosol. Glutamine phosphoribosyldiphosphate amidotransferase (EC 2.4.2.14), encoded by WP_090629638.1.
- ATP + Glycine + 5-Phospho-beta-D-ribosylamine ⇌ ADP + N1-(5-Phospho-D-ribosyl)glycinamide + H+ + Phosphate in the cytosol. Phosphoribosylglycinamide synthase (EC 6.3.4.13), encoded by WP_090631414.1.
- (S)-Dihydroorotate + Menaquinone 8 → Menaquinol 8 + Orotate in the cytosol. Dihydroorotic acid (menaquinone-8), encoded by WP_090628918.1.
- (S)-Dihydroorotate + O2 → Hydrogen peroxide + Orotate in the cytosol. Dihydoorotic acid dehydrogenase  irreversible (EC 1.3.99.11), encoded by WP_090628918.1.
- H2O + IMP + Nicotinamide adenine dinucleotide → H+ + Nicotinamide adenine dinucleotide - reduced + Xanthosine 5'-phosphate in the cytosol. IMP dehydrogenase (EC 1.1.1.205), encoded by WP_090626283.1.
- ATP + Ammonium + Xanthosine 5'-phosphate → AMP + GMP + 2 H+ + Diphosphate in the cytosol. GMP synthase (EC 6.3.5.2), encoded by WP_090623700.1.
- DATP + GMP ⇌ DADP + GDP in the cytosol. Guanylate kinase  GMPdATP (EC 2.7.4.8), encoded by WP_090626756.1.
- ATP + L-Glutamine + H2O + Xanthosine 5'-phosphate → AMP + L-Glutamate + GMP + 2 H+ + Diphosphate in the cytosol. GMP synthase (EC 6.3.5.2), encoded by WP_090623700.1.
- H+ + Orotidine 5'-phosphate → CO2 + UMP in the cytosol. Orotidine-5'-phosphate decarboxylase (EC 4.1.1.23), encoded by WP_090626562.1.
- 5-amino-1-(5-phospho-D-ribosyl)imidazole-4-carboxylate + L-Aspartate + ATP → (S)-2-[5-Amino-1-(5-phospho-D-ribosyl)imidazole-4-carboxamido]succinate + ADP + H+ + Phosphate in the cytosol. Phosphoribosylaminoimidazolesuccinocarboxamide synthase (EC 6.3.2.6), encoded by WP_090625521.1.